Histidine metabolism in Bifidobacterium subtile LMG 11597
Subsystem of EMBL GEMs Bifidobacterium subtile LMG 11597, a genome-scale metabolic model of Bifidobacterium subtile LMG 11597. It holds 17 reactions and 15 genes.
The model file names no subsystems; reactions are grouped by the subsystem or pathway that their identifiers have in BiGG, VMH, KEGG or MetaCyc, so a group may be only a fragment of its pathway.

reaction | equation | compartment | EC | gene rule | PMID
ALLTAHr: Allantoate amidinohydrolase  reversible | Allantoate + H2O <-> (-)-Ureidoglycolate + Urea | cytosol | 3.5.3.4 | WP_081672636.1 | -
PRPPS: Phosphoribosylpyrophosphate synthetase | ATP + Alpha-D-Ribose 5-phosphate <-> AMP + H+ + 5-Phospho-alpha-D-ribose 1-diphosphate | cytosol | 2.7.6.1 | WP_024464017.1 | -
ATPPRT: ATP phosphoribosyltransferase | ATP + 5-Phospho-alpha-D-ribose 1-diphosphate -> Diphosphate + 1-(5-Phosphoribosyl)-ATP | cytosol | 2.4.2.17 | WP_024464522.1 | -
PRATPP: Phosphoribosyl-ATP pyrophosphatase | H2O + 1-(5-Phosphoribosyl)-ATP -> H+ + Diphosphate + 1-(5-Phosphoribosyl)-AMP | cytosol | 3.6.1.31 | WP_024464523.1 | -
PRAMPC: Phosphoribosyl-AMP cyclohydrolase | H2O + 1-(5-Phosphoribosyl)-AMP -> 1-(5-Phosphoribosyl)-5-[(5-phosphoribosylamino)methylideneamino]imidazole-4-carboxamide | cytosol | 3.5.4.19 | WP_024464529.1 | -
PRMICI: 1-(5-phosphoribosyl)-5-[(5-phosphoribosylamino)methylideneamino)imidazole-4-carboxamide isomerase | 1-(5-Phosphoribosyl)-5-[(5-phosphoribosylamino)methylideneamino]imidazole-4-carboxamide <-> 5-[(5-phospho-1-deoxyribulos-1-ylamino)methylideneamino]-1-(5-phosphoribosyl)imidazole-4-carboxamide | cytosol | 5.3.1.16 | WP_024463606.1 | -
IG3PS: Imidazole-glycerol-3-phosphate synthase | L-Glutamine + 5-[(5-phospho-1-deoxyribulos-1-ylamino)methylideneamino]-1-(5-phosphoribosyl)imidazole-4-carboxamide -> 5-Amino-1-(5-Phospho-D-ribosyl)imidazole-4-carboxamide + D-erythro-1-(Imidazol-4-yl)glycerol 3-phosphate + L-Glutamate + H+ | cytosol | 4.1.3.- | WP_024464530.1 | -
IGPDH: Imidazoleglycerol-phosphate dehydratase | D-erythro-1-(Imidazol-4-yl)glycerol 3-phosphate -> H2O + 3-(Imidazol-4-yl)-2-oxopropyl phosphate | cytosol | 4.2.1.19 | WP_024463609.1 | -
HSTPT: Histidinol-phosphate transaminase | L-Glutamate + 3-(Imidazol-4-yl)-2-oxopropyl phosphate -> 2-Oxoglutarate + L-Histidinol phosphate | cytosol | 2.6.1.9 | WP_024463610.1 or WP_024464310.1 | -
HISTP: Histidinol-phosphatase | H2O + L-Histidinol phosphate -> L-Histidinol + Phosphate | cytosol | 3.1.3.15 | - | -
HISTD: Histidinol dehydrogenase | H2O + L-Histidinol + 2 NAD+ -> 3 H+ + L-Histidine + 2 NADH | cytosol | 1.1.1.23 | WP_024463611.1 | -
HISDr: Histidase r | L-Histidine -> Ammonium + Urocanate | cytosol | 4.3.1.3 | WP_033503019.1 | -
URCN: Urocanase | H2O + Urocanate -> 4-Imidazolone-5-propanoate | cytosol | 4.2.1.49 | WP_024463121.1 | -
IZPN: Imidazolonepropionase | H2O + 4-Imidazolone-5-propanoate -> H+ + N-Formimidoyl-L-glutamate | cytosol | 3.5.2.7 | WP_081672658.1 | -
FGLU: Formimidoylglutamase | H+ + H2O + N-Formimidoyl-L-glutamate -> L-Glutamate + Formamide | cytosol | 3.5.3.8 | - | -
FORGLUIH | 2 H+ + H2O + N-Formimidoyl-L-glutamate -> Ammonia + N-Formyl-L-glutamate | cytosol | 3.5.3.13 | WP_024463088.1 | -
NFORGLUAH: N-Formyl-L-glutamate amidohydrolase | H2O + N-Formyl-L-glutamate -> Formate + L-Glutamate + 2 H+ | cytosol | 3.5.1.68 | - | -